(R)-mevalonate degradation in Achromobacter insuavis

Class: Metabolic intermediate metabolism. Proteins placed by automatic annotation (unreviewed entries).

Sub-pathway: (S)-3-hydroxy-3-methylglutaryl-CoA from (R)-mevalonate
Step 1 of 1: hydroxymethylglutaryl-CoA reductase (EC 1.1.1.88). Genes: mvaA (LMG26845_03624, A0A6J5IE97)
  (R)-mevalonate + 2 NAD(+) + CoA = (3S)-3-hydroxy-3-methylglutaryl-CoA + 2 NADH + 2 H(+) [RHEA:14833]
